Carbohydrate metabolism > nucleotide sugar biosynthesis > UDP-D-glucuronic acid biosynthesis > UDP-D-glucose 6-dehydrogenase
Manihot esculenta, MapMan bin assignment (MapMan store resource 540)

Identifier: 3.13.3.1
Parent bin: Carbohydrate metabolism > nucleotide sugar biosynthesis > UDP-D-glucuronic acid biosynthesis

Genes assigned to this bin (4):
LOC110617018, LOC110630317, LOC110631202, manes.s094200
